# Glycerolipid metabolism - Asticcacaulis sp. ZE23SCel15
KEGG pathway asti00561
Organism: Asticcacaulis sp. ZE23SCel15 (Prokaryotes > Bacteria > Alphaproteobacteria > Asticcacaulis)
The steps and any description are KEGG's general ones. This genome's genes are matched to them by orthology.
Class: Metabolism > Lipid metabolism

Reactions:
  1-Acyl-sn-glycerol 3-phosphate => Phosphatidate. Phosphatidate + CoA <=> 1-Acyl-sn-glycerol 3-phosphate + Acyl-CoA (R02241, EC 2.3.1.51). Catalysed by 1-acyl-sn-glycerol-3-phosphate acyltransferase: Q1W73_00195, Q1W73_12090.
  Acyl phosphate + sn-Glycerol 3-phosphate => 1-Acyl-sn-glycerol 3-phosphate. Acyl phosphate + sn-Glycerol 3-phosphate <=> 1-Acyl-sn-glycerol 3-phosphate + Orthophosphate (R12241, EC 2.3.1.275). Catalysed by acyl phosphate:glycerol-3-phosphate acyltransferase: plsY (Q1W73_16745).
  Digalactosyl-diacylglycerol => 1,2-Diacyl-3-beta-D-galactosyl-sn-glycerol. Digalactosyl-diacylglycerol + H2O <=> 1,2-Diacyl-3-beta-D-galactosyl-sn-glycerol + D-Galactose (R04470, EC 3.2.1.22). Catalysed by alpha-galactosidase: Q1W73_00430, Q1W73_07800, Q1W73_13740.
  1,2-Diacyl-sn-glycerol => 1,2-Diacyl-3-alpha-D-glucosyl-sn-glycerol. UDP-glucose + 1,2-Diacyl-sn-glycerol <=> UDP + 1,2-Diacyl-3-alpha-D-glucosyl-sn-glycerol (R10850, EC 2.4.1.337). Catalysed by 1,2-diacylglycerol 3-alpha-glucosyltransferase/glucuronosyltransferase: Q1W73_02775.
  D-Glycerate => 3-Phospho-D-glycerate. ATP + D-Glycerate <=> ADP + 3-Phospho-D-glycerate (R01514, EC 2.7.1.31). Catalysed by D-glycerate 3-kinase: Q1W73_06645.
  Glycerol <=> D-Glyceraldehyde. Glycerol + NADP+ <=> D-Glyceraldehyde + NADPH + H+ (R01041, EC 1.1.1.2). Catalysed by alcohol dehydrogenase (NADP+): Q1W73_14920.
  Acyl-[acyl-carrier protein] => Acyl phosphate. Acyl-[acyl-carrier protein] + Orthophosphate <=> Acyl phosphate + Acyl-carrier protein (R12240, EC 2.3.1.274). Catalysed by phosphate acyltransferase: plsX (Q1W73_12550).
